Gut microbiome atlas model msp_0024: Methane metabolism
Organism: Hungatella effluvii (metagenomic species pangenome msp_0024)
8 reactions.
The model file names no subsystems; reactions are grouped by the subsystem or pathway that their identifiers have in BiGG, VMH, KEGG or MetaCyc, so a group may be only a fragment of its pathway.

1. rxn03644, EC 5.-.-.-
   D-arabino-6-Phospho-hex-3-ulose ⇌ D-fructose-6-phosphate  (cytosol)

2. ATP:D-fructose-6-phosphate 1-phosphotransferase (rxn00545), EC 2.7.1.11
   ATP + D-fructose-6-phosphate → ADP + D-fructose-1,6-bisphosphate  (cytosol)

3. D-Fructose-1,6-bisphosphate 1-phosphohydrolase (rxn00549), EC 3.1.3.11
   H2O + D-fructose-1,6-bisphosphate → Phosphate + H+ + D-fructose-6-phosphate  (cytosol)

4. D-Fructose-1,6-bisphosphate D-glyceraldehyde-3-phosphate-lyase (rxn00786), EC 4.1.2.13
   D-fructose-1,6-bisphosphate ⇌ Glycerone-phosphate + Glyceraldehyde3-phosphate  (cytosol)

5. Hydrogen:(acceptor) oxidoreductase (rxn06299), EC 1.12.98.1
   Coenzyme F420 + H2 → Reduced coenzyme F420  (cytosol)

6. carbon-monoxide,water:ferredoxin oxidoreductase (rxn07189), EC 1.2.7.4
   H2O + CO + Oxidizedferredoxin ⇌ CO2 + 3 H+ + Reducedferredoxin  (cytosol)

7. rxn07849, EC 1.2.99.5
   H2O + Formylmethanofuran ⇌ Formate + Methanofuran  (cytosol)

8. Formate:NADP+ oxidoreductase (rxn00103), EC 1.2.1.43
   NADP + Formate → NADPH + CO2  (cytosol)